Cucsa.277240 targets
Cucumis sativus, PlantRegMap

Method: promoter scan with the factor's binding motif, no further support

Genes with the motif in their promoter (512):
Cucsa.000690, Cucsa.002260, Cucsa.002560, Cucsa.002610, Cucsa.002660, Cucsa.002990, Cucsa.003860, Cucsa.004580, Cucsa.005010, Cucsa.005240, Cucsa.006330, Cucsa.007360, Cucsa.010790, Cucsa.011290, Cucsa.011550, Cucsa.011890, Cucsa.012160, Cucsa.012610, Cucsa.018090, Cucsa.018410, Cucsa.019230, Cucsa.019330, Cucsa.024010, Cucsa.025420, Cucsa.026620,
Cucsa.027340, Cucsa.029570, Cucsa.029920, Cucsa.031280, Cucsa.031320, Cucsa.031530, Cucsa.031910, Cucsa.032080, Cucsa.032390, Cucsa.033030, Cucsa.033640, Cucsa.034350, Cucsa.034400, Cucsa.035460, Cucsa.036090, Cucsa.038770, Cucsa.041880, Cucsa.041940, Cucsa.041960, Cucsa.042000, Cucsa.042050, Cucsa.042120, Cucsa.042140, Cucsa.042390, Cucsa.042620,
Cucsa.042630, Cucsa.042720, Cucsa.043720, Cucsa.044180, Cucsa.044270, Cucsa.044400, Cucsa.045020, Cucsa.045260, Cucsa.046650, Cucsa.046810, Cucsa.047010, Cucsa.047720.1, Cucsa.047810, Cucsa.047980, Cucsa.048190, Cucsa.048430, Cucsa.048730, Cucsa.048790, Cucsa.049560, Cucsa.051240, Cucsa.052650, Cucsa.054070, Cucsa.054220, Cucsa.054670, Cucsa.055310,
Cucsa.058150, Cucsa.058380, Cucsa.058530, Cucsa.058650, Cucsa.058890, Cucsa.059020, Cucsa.059110, Cucsa.059160, Cucsa.065700, Cucsa.066190, Cucsa.066300, Cucsa.068360, Cucsa.068480, Cucsa.072970, Cucsa.074210, Cucsa.074640, Cucsa.074670, Cucsa.075260, Cucsa.075380, Cucsa.075390, Cucsa.076360, Cucsa.077160, Cucsa.077180, Cucsa.077190, Cucsa.078240,
Cucsa.079020, Cucsa.084350, Cucsa.084790, Cucsa.085620, Cucsa.085680, Cucsa.085790, Cucsa.087790, Cucsa.087800, Cucsa.087910, Cucsa.088110, Cucsa.088610, Cucsa.089340, Cucsa.089480, Cucsa.089630, Cucsa.089890, Cucsa.090060, Cucsa.090160, Cucsa.090730, Cucsa.090860, Cucsa.091460, Cucsa.092100, Cucsa.092180, Cucsa.092480, Cucsa.093860, Cucsa.094170,
Cucsa.095000, Cucsa.095050, Cucsa.095200, Cucsa.095840, Cucsa.096630, Cucsa.096890, Cucsa.097170, Cucsa.097270, Cucsa.098010, Cucsa.098530, Cucsa.099340, Cucsa.099350, Cucsa.099800, Cucsa.100440, Cucsa.101150, Cucsa.101180, Cucsa.101280, Cucsa.103470, Cucsa.103580, Cucsa.103660, Cucsa.104590, Cucsa.104630, Cucsa.105720, Cucsa.106660, Cucsa.106710,
Cucsa.108700, Cucsa.108740, Cucsa.109450, Cucsa.111680, Cucsa.111780, Cucsa.112210, Cucsa.112220, Cucsa.112300, Cucsa.113240, Cucsa.113410, Cucsa.113950, Cucsa.114190, Cucsa.115190, Cucsa.116610, Cucsa.118670, Cucsa.118870, Cucsa.119060, Cucsa.119680, Cucsa.120240, Cucsa.121730, Cucsa.123310, Cucsa.123660, Cucsa.124120, Cucsa.124230, Cucsa.124550,
Cucsa.124820, Cucsa.125420, Cucsa.125760, Cucsa.126710, Cucsa.126900, Cucsa.126980, Cucsa.127420, Cucsa.130160, Cucsa.130260, Cucsa.132700, Cucsa.132950, Cucsa.133000, Cucsa.134880, Cucsa.135240, Cucsa.136360, Cucsa.136450, Cucsa.137400, Cucsa.140250, Cucsa.140280, Cucsa.140630, Cucsa.142100, Cucsa.142110, Cucsa.142490, Cucsa.142800, Cucsa.143170,
Cucsa.143320, Cucsa.145100, Cucsa.147590, Cucsa.148240, Cucsa.148360, Cucsa.149350, Cucsa.149460, Cucsa.149500, Cucsa.149770, Cucsa.150330, Cucsa.152870, Cucsa.153170, Cucsa.153240, Cucsa.153430, Cucsa.154970, Cucsa.155220, Cucsa.155380, Cucsa.157300, Cucsa.159910, Cucsa.159920, Cucsa.160170, Cucsa.160700, Cucsa.161170, Cucsa.161480, Cucsa.161510,
Cucsa.161780, Cucsa.161870, Cucsa.162030, Cucsa.162850, Cucsa.163290, Cucsa.163790, Cucsa.165080, Cucsa.165970, Cucsa.166410, Cucsa.166740, Cucsa.170030, Cucsa.170090, Cucsa.172960, Cucsa.174130, Cucsa.174430, Cucsa.174560, Cucsa.174580, Cucsa.175830, Cucsa.175900, Cucsa.175910, Cucsa.176020, Cucsa.176030, Cucsa.176350, Cucsa.176550, Cucsa.177140,
Cucsa.178740, Cucsa.178790, Cucsa.178800, Cucsa.178910, Cucsa.179240, Cucsa.179720, Cucsa.179780, Cucsa.181010, Cucsa.181030, Cucsa.182420, Cucsa.184320, Cucsa.184410, Cucsa.185310, Cucsa.185380, Cucsa.189380, Cucsa.192290, Cucsa.193350, Cucsa.193660, Cucsa.194100, Cucsa.195120, Cucsa.196210, Cucsa.196960, Cucsa.197130, Cucsa.197560, Cucsa.197630,
Cucsa.199980, Cucsa.200240, Cucsa.200340, Cucsa.201310, Cucsa.201710, Cucsa.201780, Cucsa.205350, Cucsa.205650, Cucsa.205710, Cucsa.207700, Cucsa.217990, Cucsa.218910, Cucsa.219010, Cucsa.219270, Cucsa.219690, Cucsa.220370, Cucsa.226880, Cucsa.232880, Cucsa.234290, Cucsa.236610, Cucsa.236620, Cucsa.237980, Cucsa.237990, Cucsa.238190, Cucsa.239710,
Cucsa.240390, Cucsa.240460, Cucsa.240850, Cucsa.241980, Cucsa.241990, Cucsa.242840, Cucsa.242850, Cucsa.244700, Cucsa.247530, Cucsa.250980, Cucsa.251040, Cucsa.251910, Cucsa.251980, Cucsa.252580, Cucsa.252660, Cucsa.252940, Cucsa.253430, Cucsa.253800, Cucsa.254160, Cucsa.254640, Cucsa.255910, Cucsa.256130, Cucsa.256250, Cucsa.256260, Cucsa.256350,
Cucsa.257530, Cucsa.257990, Cucsa.258030, Cucsa.258050, Cucsa.258090, Cucsa.258120, Cucsa.258130, Cucsa.258150, Cucsa.259140, Cucsa.259240, Cucsa.259380, Cucsa.259440, Cucsa.259750, Cucsa.259890, Cucsa.259920, Cucsa.260240, Cucsa.260380, Cucsa.265690, Cucsa.266100, Cucsa.268950, Cucsa.271290, Cucsa.272140, Cucsa.272340, Cucsa.275210, Cucsa.275280,
Cucsa.275390, Cucsa.275670, Cucsa.277190, Cucsa.278220, Cucsa.279030, Cucsa.279710, Cucsa.280470, Cucsa.280480, Cucsa.280730, Cucsa.280860, Cucsa.281460, Cucsa.281590, Cucsa.282660, Cucsa.282880, Cucsa.283050, Cucsa.283070, Cucsa.283230, Cucsa.283330, Cucsa.283820, Cucsa.284040, Cucsa.284100, Cucsa.284260, Cucsa.284430, Cucsa.284790, Cucsa.285170,
Cucsa.285200, Cucsa.285370, Cucsa.285550, Cucsa.286510, Cucsa.288890, Cucsa.289010, Cucsa.289080, Cucsa.291770, Cucsa.292330, Cucsa.296100, Cucsa.299400, Cucsa.302310, Cucsa.302350, Cucsa.302650, Cucsa.303060, Cucsa.303720, Cucsa.304010, Cucsa.306910, Cucsa.307080, Cucsa.307090, Cucsa.308080, Cucsa.308170, Cucsa.308680, Cucsa.310430, Cucsa.311060,
Cucsa.311210, Cucsa.311250, Cucsa.311790, Cucsa.312170, Cucsa.312320, Cucsa.312460, Cucsa.312590, Cucsa.313090, Cucsa.313440, Cucsa.313860, Cucsa.316120, Cucsa.316820, Cucsa.316900, Cucsa.318520, Cucsa.318810, Cucsa.319660, Cucsa.320580, Cucsa.320670, Cucsa.321160, Cucsa.321250, Cucsa.321440, Cucsa.322290, Cucsa.326650, Cucsa.328110, Cucsa.329460,
Cucsa.331830, Cucsa.331900, Cucsa.332010, Cucsa.334310, Cucsa.337040, Cucsa.337950, Cucsa.338430, Cucsa.338590, Cucsa.338600, Cucsa.339020, Cucsa.339890, Cucsa.340120, Cucsa.340340, Cucsa.340430, Cucsa.340780, Cucsa.340930, Cucsa.341020, Cucsa.341790, Cucsa.341800, Cucsa.341970, Cucsa.342580, Cucsa.343040, Cucsa.346710, Cucsa.348630, Cucsa.348670,
Cucsa.352240, Cucsa.353110, Cucsa.355610, Cucsa.356950, Cucsa.357480, Cucsa.357670, Cucsa.359050, Cucsa.359420, Cucsa.359730, Cucsa.359910, Cucsa.359920, Cucsa.360230, Cucsa.360930, Cucsa.361160, Cucsa.362170, Cucsa.362240, Cucsa.362380, Cucsa.362770, Cucsa.363380, Cucsa.363630, Cucsa.363680, Cucsa.364120, Cucsa.364230, Cucsa.364470, Cucsa.364560,
Cucsa.365130, Cucsa.366180, Cucsa.366720, Cucsa.368500, Cucsa.368520, Cucsa.372110, Cucsa.374120, Cucsa.375300, Cucsa.378410, Cucsa.378450, Cucsa.378520, Cucsa.379610, Cucsa.379740, Cucsa.381810, Cucsa.385710, Cucsa.388030, Cucsa.388310, Cucsa.388570, Cucsa.389830, Cucsa.391650, Cucsa.391670, Cucsa.391700, Cucsa.391970, Cucsa.394050, Cucsa.394110,
Cucsa.394330, Cucsa.394620, Cucsa.395060, Cucsa.395380, Cucsa.395480, Cucsa.395770, Cucsa.395880, Cucsa.395900, Cucsa.395990, Cucsa.397340, Cucsa.398150, Cucsa.398340
